# Escherichia coli Es_ST80_L1_NDM_10_2017

Carbohydrate-active enzymes of this genome, by CAZy family (locus or protein name [GenBank protein]).
Taxonomy ID: 562
Lineage: cellular organisms; Bacteria; Pseudomonadati; Pseudomonadota; Gammaproteobacteria; Enterobacterales; Enterobacteriaceae; Escherichia
Glycoside Hydrolases (GH) in 50 proteins; GlycosylTransferases (GT) in 43 proteins; Polysaccharide Lyases (PL) in 2 proteins; Carbohydrate Esterases (CE) in 6 proteins; Carbohydrate-Binding Modules (CBM) in 9 proteins

GH1
  DV870_18440 [AXH19664.1]
  DV870_24755 [AXH21366.1]
  DV870_23705 [AXH20586.1]
  DV870_05240 [AXH17410.1]
GH2
  DV870_04610 [AXH17303.1]
  DV870_21920 [AXH20296.1]
  DV870_11605 [AXH18493.1]
GH3
  DV870_01165 [AXH16722.1]
  DV870_07485 [AXH17782.1]
GH4
  DV870_16075 [AXH19253.1]
  DV870_03975 [AXH17194.1]
GH8
  DV870_19445 [AXH19849.1]
GH13
  DV870_02965 [AXH17012.1]
  DV870_14965 (TreC) [AXH19069.1]
  DV870_19220 [AXH19809.1]
GH19
  DV870_25940 [AXH20972.1]
GH23
  DV870_25435 [AXH20885.1]
  DV870_06805 [AXH17666.1]
  DV870_23355 [AXH20523.1]
  DV870_14145 [AXH18924.1]
GH23+CBM50+CBM50
  DV870_12940 [AXH18706.1]
GH24
  DV870_04960 [AXH17363.1]
  DV870_07180 [AXH17729.1]
GH25
  DV870_01385 [AXH16762.1]
GH31
  DV870_18770 [AXH19725.1]
GH32
  DV870_24445 [AXH20716.1]
  DV870_26585 [AXH21084.1]
GH33
  DV870_10090 [AXH18226.1]
GH37
  DV870_19520 [AXH19861.1]
  DV870_06755 [AXH17657.1]
GH58
  DV870_25925 [AXH20969.1]
  DV870_00005 [AXH16509.1]
GH63
  DV870_21900 [AXH20292.1]
GH65
  DV870_06120 [AXH17551.1]
GH73
  DV870_07615 [AXH17808.1]
GH77
  DV870_20175 [AXH19982.1]
GH102
  DV870_24240 [AXH20677.1]
GH103
  DV870_24830 [AXH20785.1]
GH104
  DV870_26770 [AXH21118.1]
  DV870_12180 [AXH18590.1]
GH186
  DV870_07780 [AXH21217.1]
  DV870_05795 [AXH17497.1]
GHnc
  DV870_19225 [AXH19810.1]
  DV870_27400 (fragment) [AXH21500.1]
  DV870_07535 [AXH17792.1]
GT1
  DV870_15875 [AXH19217.1]
  DV870_08070 [AXH17875.1]
GT2
  DV870_01585 [AXH16797.1]
  DV870_19005 [AXH19768.1]
  DV870_18970 [AXH19761.1]
  DV870_00500 [AXH16600.1]
  DV870_19435 [AXH19847.1]
  DV870_07775 [AXH17838.1]
  DV870_01605 [AXH16801.1]
  DV870_02140 [AXH16876.1]
  DV870_01730 [AXH16824.1]
  DV870_08355 (PgaC) [AXH17915.1]
GT4
  DV870_01715 [AXH16821.1]
  DV870_01630 (WcaI) [AXH16806.1]
  DV870_18940 [AXH19755.1]
  DV870_01735 [AXH16825.1]
  DV870_01660 (WcaL) [AXH16812.1]
GT5
  DV870_20070 [AXH19962.1]
GT8
  DV870_18955 [AXH19758.1]
  DV870_18965 [AXH19760.1]
  DV870_18950 [AXH19757.1]
GT9
  DV870_18980 [AXH19763.1]
  DV870_18985 [AXH19764.1]
GT19
  DV870_13090 [AXH18729.1]
GT20
  DV870_03135 [AXH17041.1]
GT26
  DV870_18035 [AXH19595.1]
GT28
  DV870_13600 (MurG) [AXH18824.1]
GT30
  DV870_18930 [AXH19754.1]
GT35
  DV870_20170 [AXH19981.1]
  DV870_20075 [AXH19963.1]
GT38
  DV870_22725 [AXH20439.1]
GT51
  DV870_20295 [AXH20004.1]
  DV870_25605 [AXH20916.1]
  DV870_13255 [AXH18760.1]
  DV870_21260 [AXH20178.1]
GT56
  DV870_18045 [AXH19597.1]
GT83
  DV870_00485 [AXH16597.1]
GT107+GT107
  DV870_22735 [AXH20441.1]
GT119
  DV870_13605 [AXH18825.1]
  DV870_10280 [AXH18255.1]
GT120
  DV870_18040 [AXH19596.1]
GT121
  DV870_18975 [AXH19762.1]
GTnc
  DV870_01595 (WcaC) [AXH16799.1]
PL9
  DV870_12615 [AXH18660.1]
PL22
  DV870_12635 [AXH18664.1]
CE4+GH153
  DV870_08350 [AXH17914.1]
CE8
  DV870_09620 [AXH18145.1]
CE9
  DV870_21615 (NagA) [AXH20241.1]
  DV870_10115 [AXH18231.1]
CE11
  DV870_13570 [AXH18818.1]
CEnc
  DV870_14660 [AXH19016.1]
CBM5+CBM5+CBM5+CBM5+CBM5+GH18
  DV870_20575 [AXH20057.1]
CBM34+GH13
  DV870_11345 [AXH18450.1]
CBM48+GH13
  DV870_20060 [AXH19960.1]
  DV870_20055 [AXH19959.1]
CBM50
  DV870_25035 [AXH20820.1]
  DV870_23895 [AXH20621.1]
  DV870_03330 [AXH17077.1]
  DV870_24600 [AXH20744.1]